Pathway: Type II diabetes mellitus - Sarcophilus harrisii (Tasmanian devil)
KEGG pathway shr04930
Organism: Sarcophilus harrisii (Tasmanian devil) (Eukaryotes > Animals > Mammals > other Metatheria)
Derived from the reference map by orthology, which does not show that the pathway is active here.
Class: Human Diseases > Endocrine and metabolic disease

Insulin resistance is strongly associated with type II diabetes. "Diabetogenic" factors including FFA, TNFalpha and cellular stress induce insulin resistance through inhibition of IRS1 functions. Serine/threonine phosphorylation, interaction with SOCS, regulation of the expression, modification of the cellular localization, and degradation represent the molecular mechanisms stimulated by them. Various kinases (ERK, JNK, IKKbeta, PKCzeta, PKCtheta and mTOR) are involved in this process. The development of type II diabetes requires impaired beta-cell function. Chronic hyperglycemia has been shown to induce multiple defects in beta-cells. Hyperglycemia has been proposed to lead to large amounts of reactive oxygen species (ROS) in beta-cells, with subsequent damage to cellular components including PDX-1. Loss of PDX-1, a critical regulator of insulin promoter activity, has also been proposed as an important mechanism leading to beta-cell dysfunction. Although there is little doubt as to the importance of genetic factors in type II diabetes, genetic analysis is difficult due to complex interaction among multiple susceptibility genes and between genetic and environmental factors. Genetic studies have therefore given very diverse results. Kir6.2 and IRS are two of the candidate genes. It is known that Kir6.2 and IRS play central roles in insulin secretion and insulin signal transmission, respectively.

## Interactions and regulation (reference wiring, genes placed by orthology)
- ADIPOQ acts indirectly on SLC2A4.
- TNF acts indirectly on IKBKB, MAPK9/MAPK10/MAPK8 and MTOR.
- MTOR inhibits IRS1/IRS2/IRS4 by phosphorylation.
- IRS1/IRS2/IRS4 activates PIK3CB group (PIK3CB, PIK3CA, PIK3CD, PIK3R1, PIK3R2, PIK3R3).
- PIK3CB group acts indirectly on SLC2A4, MTOR and PRKCZ.
- PRKCZ inhibits IRS1/IRS2/IRS4 by phosphorylation.
- MAPK9/MAPK10/MAPK8 inhibits IRS1/IRS2/IRS4 by phosphorylation.
- MAPK9/MAPK10/MAPK8 is linked to Fatty acid (relation type not given).
- IKBKB inhibits IRS1/IRS2/IRS4 by phosphorylation.
- IKBKB is linked to Fatty acid (relation type not given).
- SOCS1 group (SOCS1, SOCS2, SOCS3, SOCS4, 105750824 [SOCS1]) inhibits IRS1/IRS2/IRS4 and INSR.
- INSR activates IRS1 and IRS1/IRS2/IRS4.
- INSR acts indirectly on MAPK1/MAPK3.
- IRS1 activates PIK3CB group.
- MAPK1/MAPK3 acts indirectly on IRS1/IRS2/IRS4.
- PRKCE/PRKCD inhibits IRS1/IRS2/IRS4 by phosphorylation.
- PRKCE/PRKCD is linked to D-Glucose (relation type not given).
- ABCC8 is linked to ATP (relation type not given).
- ABCC8 acts indirectly on CACNA1A group (CACNA1A, CACNA1B, CACNA1D, CACNA1E, CACNA1G, 100926503 [CACNA1C]).
- KCNJ11 is linked to ATP and Potassium cation (relation type not given).
- KCNJ11 acts indirectly on CACNA1A group.
- SLC2A2 is linked to D-Glucose (relation type not given).
- HK3 group (HK3, HK1, HKDC1, GCK, 100930478 [HK]) is linked to D-Glucose (relation type not given).
- HK3 group acts indirectly on PKM/PKLR.
- PKM/PKLR is linked to Pyruvate (relation type not given).

## Genes
- INSR (100929204): insulin receptor isoform X1 [K04527; EC 2.7.10.1]
- IRS1 (100918116): insulin receptor substrate 1 [K16172]
- IRS2 (100924829): insulin receptor substrate 2 [K07187]
- IRS4 (100931354): insulin receptor substrate 4 [K07187]
- PIK3R1 (100924976): phosphatidylinositol 3-kinase regulatory subunit alpha isoform X2 [K02649]
- PIK3R2 (100926892): phosphatidylinositol 3-kinase regulatory subunit beta [K02649]
- PIK3R3 (100935230): phosphatidylinositol 3-kinase regulatory subunit gamma isoform X1 [K02649]
- PIK3CB (100929811): phosphatidylinositol 4,5-bisphosphate 3-kinase catalytic subunit beta isoform [K00922; EC 2.7.1.153]
- PIK3CA (100932099): phosphatidylinositol 4,5-bisphosphate 3-kinase catalytic subunit alpha isoform [K00922; EC 2.7.1.153]
- PIK3CD (105749979): phosphatidylinositol 4,5-bisphosphate 3-kinase catalytic subunit delta isoform [K00922; EC 2.7.1.153]
- SLC2A4 (100929154): solute carrier family 2, facilitated glucose transporter member 4 [K07191]
- ADIPOQ (100924674): adiponectin [K07296]
- MAPK1 (100913231): mitogen-activated protein kinase 1 isoform X1 [K04371; EC 2.7.11.24]
- MAPK3 (100934330): mitogen-activated protein kinase 3 [K04371; EC 2.7.11.24]
- MTOR (100931480): serine/threonine-protein kinase mTOR isoform X1 [K07203; EC 2.7.11.1]
- PRKCZ (100916377): protein kinase C zeta type isoform X1 [K18952; EC 2.7.11.13]
- SOCS1 (100917658): suppressor of cytokine signaling 1 [K04694]
- 105750824: suppressor of cytokine signaling 1 [K04694]
- SOCS2 (100925364): suppressor of cytokine signaling 2 [K04695]
- SOCS3 (100934360): suppressor of cytokine signaling 3 [K04696]
- SOCS4 (100921040): suppressor of cytokine signaling 4 [K04697]
- IKBKB (100928932): inhibitor of nuclear factor kappa-B kinase subunit beta isoform X1 [K07209; EC 2.7.11.10]
- MAPK9 (100924267): mitogen-activated protein kinase 9 isoform X1 [K04440; EC 2.7.11.24]
- MAPK10 (100928480): mitogen-activated protein kinase 10 isoform X1 [K04440; EC 2.7.11.24]
- MAPK8 (100930815): mitogen-activated protein kinase 8 isoform X1 [K04440; EC 2.7.11.24]
- TNF (100921875): tumor necrosis factor [K03156]
- PRKCD (100925245): protein kinase C delta type [K06068; EC 2.7.11.13]
- PRKCE (100921656): protein kinase C epsilon type isoform X1 [K18050; EC 2.7.11.13]
- PDX1 (100929652): pancreas/duodenum homeobox protein 1 [K07594]
- MAFA (116420711): transcription factor MafA [K07595]
- SLC2A2 (100923865): solute carrier family 2, facilitated glucose transporter member 2 [K07593]
- HK3 (100919294): hexokinase-3 [K00844; EC 2.7.1.1]
- HK1 (100926799): hexokinase-1 isoform X4 [K00844; EC 2.7.1.1]
- 100930478: hexokinase-2 isoform X1 [K00844; EC 2.7.1.1]
- HKDC1 (116421983): hexokinase HKDC1 isoform X1 [K00844; EC 2.7.1.1]
- GCK (100918168): hexokinase-4 [K12407; EC 2.7.1.2]
- PKM (100933765): pyruvate kinase PKM isoform X3 [K00873; EC 2.7.1.40]
- PKLR (100930790): pyruvate kinase PKLR isoform X1 [K12406; EC 2.7.1.40]
- KCNJ11 (100916146): ATP-sensitive inward rectifier potassium channel 11 isoform X1 [K05004]
- ABCC8 (100915705): ATP-binding cassette sub-family C member 8 isoform X1 [K05032]
- 100926503: voltage-dependent L-type calcium channel subunit alpha-1C isoform X1 [K04850]
- CACNA1D (100919750): voltage-dependent L-type calcium channel subunit alpha-1D isoform X1 [K04851]
- CACNA1A (100925240): voltage-dependent P/Q-type calcium channel subunit alpha-1A isoform X1 [K04344]
- CACNA1B (100933192): voltage-dependent N-type calcium channel subunit alpha-1B isoform X1 [K04849]
- CACNA1E (100915867): voltage-dependent R-type calcium channel subunit alpha-1E isoform X6 [K04852]
- CACNA1G (100921267): voltage-dependent T-type calcium channel subunit alpha-1G isoform X1 [K04854]

## Compounds on the reference map, across all species
ATP; Pyruvate; D-Glucose; Calcium cation; Fatty acid; Potassium cation

## Related pathways
- Apoptosis; Insulin signaling pathway; Adipocytokine signaling pathway; Maturity onset diabetes of the young
